Organism: Eragrostis curvula
Source: MapMan bin assignment (PLAZA 5.0)

Genes assigned to this bin (1):
- EJB05_24606

MapMan bin: Protein translocation > chloroplast > thylakoid membrane SRP insertion system > stromal sorting factor (STIC2)
Identifier: 23.1.7.2
Parent bin: Protein translocation > chloroplast > thylakoid membrane SRP insertion system
